Toll Like Receptor TLR6:TLR2 Cascade

Organism: Schizosaccharomyces pombe
Source: Reactome R-SPO-168188; GO: toll-like receptor TLR6:TLR2 signaling pathway (GO:0038124)

Inferred computationally, by protein orthology, from the curated human pathway; names of forms and residue numbers follow that pathway's proteins.

Part of: Toll Like Receptor 2 (TLR2) Cascade
Sub-pathways:
- MyD88:MAL(TIRAP) cascade initiated on plasma membrane

Evidence (PubMed): 14977973

Genes (sub-pathways included) (15): atf1, atf21, atf31, byr1, paa1, par1, par2, pmp1, ppa1, ppa2, psk1, skh1, spm1, sty1, wis1